Organism: Manihot esculenta
Source: MapMan bin assignment (MapMan store resource 540)

Genes assigned to this bin (2):
- LOC110620563 (eukaryotic translation initiation factor 3 subunit A)
- LOC110622232 (eukaryotic translation initiation factor 3 subunit A)

MapMan bin: Protein biosynthesis > translation initiation > Pre-Initiation Complex (PIC) module > eIF3 mRNA-to-PIC binding complex > component eIF3a
Identifier: 17.3.1.3.1
Parent bin: Protein biosynthesis > translation initiation > Pre-Initiation Complex (PIC) module > eIF3 mRNA-to-PIC binding complex
